Arginine and proline metabolism in Mycobacterium longobardum DSM 45394
Subsystem of EMBL GEMs Mycobacterium longobardum DSM 45394, a genome-scale metabolic model of Mycobacterium longobardum DSM 45394. It holds 25 reactions and 24 genes.
The model file names no subsystems; reactions are grouped by the subsystem or pathway that their identifiers have in BiGG, VMH, KEGG or MetaCyc, so a group may be only a fragment of its pathway.

1. Acetylornithine deacetylase (ACODA), EC 3.5.1.16
   N2-Acetyl-L-ornithine + H2O -> Acetate + Ornithine  (cytosol)
   Genes: WP_085264064.1

2. Ornithine carbamoyltransferase (OCBT), EC 2.1.3.3
   Carbamoyl phosphate + Ornithine <-> L-Citrulline + H+ + Phosphate  (cytosol)
   Genes: WP_085265243.1

3. Argininosuccinate synthase (ARGSS), EC 6.3.4.5
   L-Aspartate + ATP + L-Citrulline -> AMP + N(omega)-(L-Arginino)succinate + H+ + Diphosphate  (cytosol)
   Genes: WP_085265245.1

4. Argininosuccinate lyase (ARGSL), EC 4.3.2.1
   N(omega)-(L-Arginino)succinate <-> L-Arginine + Fumarate  (cytosol)
   Genes: WP_085265246.1

5. Arginine decarboxylase (ARGDC), EC 4.1.1.19
   L-Arginine + H+ -> Agmatine + CO2  (cytosol)
   Genes: WP_085263772.1 or WP_085266751.1

6. Agmatinase (AGMT), EC 3.5.3.11
   Agmatine + H2O -> Putrescine + Urea  (cytosol)

7. Putrescine Transaminase (PTRCTA), EC 2.6.1.82
   2-Oxoglutarate + Putrescine -> 4-Aminobutanal + L-Glutamate  (cytosol)

8. Aminobutyraldehyde dehydrogenase (ABUTD), EC 1.2.1.3
   4-Aminobutanal + H2O + Nicotinamide adenine dinucleotide -> 4-Aminobutanoate + 2 H+ + Nicotinamide adenine dinucleotide - reduced  (cytosol)
   Genes: WP_085263249.1

9. 4-aminobutyrate transaminase (ABTA), EC 2.6.1.19
   4-Aminobutanoate + 2-Oxoglutarate -> L-Glutamate + Succinic semialdehyde  (cytosol)
   Genes: WP_085263888.1

10. N-acetylglutamate synthase (ACGS), EC 2.3.1.1
   Acetyl-CoA + L-Glutamate -> N-Acetyl-L-glutamate + Coenzyme A + H+  (cytosol)
   Genes: WP_085263611.1 or WP_085265240.1

11. Acetylglutamate kinase (ACGK), EC 2.7.2.8
   N-Acetyl-L-glutamate + ATP -> N-Acetyl-L-glutamyl 5-phosphate + ADP  (cytosol)
   Genes: WP_085265241.1

12. N-acetyl-g-glutamyl-phosphate reductase (AGPR), EC 1.2.1.38
   N-Acetyl-L-glutamate 5-semialdehyde + Nicotinamide adenine dinucleotide phosphate + Phosphate <-> N-Acetyl-L-glutamyl 5-phosphate + H+ + Nicotinamide adenine dinucleotide phosphate - reduced  (cytosol)
   Genes: WP_085265239.1

13. Acetylornithine transaminase (ACOTA), EC 2.6.1.11
   N2-Acetyl-L-ornithine + 2-Oxoglutarate <-> N-Acetyl-L-glutamate 5-semialdehyde + L-Glutamate  (cytosol)
   Genes: WP_085265242.1

14. N-acetylornithine deacetylase (NACODA)
   N-Acetyl-L-glutamate 5-semialdehyde + H2O -> Acetate + L-Glutamate 5-semialdehyde  (cytosol)
   Genes: WP_085264064.1

15. L-glutamate 5-semialdehyde dehydratase (spontaneous) (G5SADs)
   L-Glutamate 5-semialdehyde -> 1-Pyrroline-5-carboxylate + H+ + H2O  (cytosol)
   Genes: none (spontaneous)

16. 1-pyrroline-5-carboxylate dehydrogenase (P5CD), EC 1.5.1.12
   1-Pyrroline-5-carboxylate + 2 H2O + Nicotinamide adenine dinucleotide -> L-Glutamate + H+ + Nicotinamide adenine dinucleotide - reduced  (cytosol)
   Genes: WP_085265764.1

17. Glutamate 5-kinase (GLU5K), EC 2.7.2.11
   ATP + L-Glutamate -> ADP + L-Glutamate 5-phosphate  (cytosol)
   Genes: WP_085264274.1

18. Glutamate-5-semialdehyde dehydrogenase (G5SD), EC 1.2.1.41
   L-Glutamate 5-phosphate + H+ + Nicotinamide adenine dinucleotide phosphate - reduced -> L-Glutamate 5-semialdehyde + Nicotinamide adenine dinucleotide phosphate + Phosphate  (cytosol)
   Genes: WP_085263540.1

19. Glutamate 5 semialdehyde dehydrogenase (G5SD2), EC 1.2.1.41
   L-Glutamate 5-phosphate + H+ + Nicotinamide adenine dinucleotide - reduced -> L-Glutamate 5-semialdehyde + Nicotinamide adenine dinucleotide + Phosphate  (cytosol)
   Genes: WP_085263540.1

20. Pyrroline-5-carboxylate reductase (P5CR), EC 1.5.1.2
   1-Pyrroline-5-carboxylate + 2 H+ + Nicotinamide adenine dinucleotide phosphate - reduced -> Nicotinamide adenine dinucleotide phosphate + L-Proline  (cytosol)
   Genes: WP_085264891.1

21. Pyrroline-5-carboxylate reductase(nadh) (P5CRx), EC 1.5.99.8
   1-Pyrroline-5-carboxylate + 2 H+ + Nicotinamide adenine dinucleotide - reduced -> Nicotinamide adenine dinucleotide + L-Proline  (cytosol)
   Genes: WP_085264891.1

22. Succinate-semialdehyde dehydrogenase (NAD) (SSALx), EC 1.2.1.24
   H2O + Nicotinamide adenine dinucleotide + Succinic semialdehyde -> 2 H+ + Nicotinamide adenine dinucleotide - reduced + Succinate  (cytosol)
   Genes: WP_085263003.1 or WP_085263053.1 or (WP_085264620.1 and WP_085266721.1)

23. Succinate-semialdehyde dehydrogenase (NADP) (SSALy), EC 1.2.1.79
   H2O + Nicotinamide adenine dinucleotide phosphate + Succinic semialdehyde -> 2 H+ + Nicotinamide adenine dinucleotide phosphate - reduced + Succinate  (cytosol)
   Genes: WP_085263053.1 or WP_085264620.1 or WP_085264726.1 or WP_085266721.1 or (WP_085264620.1 and WP_085266721.1)

24. Ornithine Decarboxylase (ORNDC), EC 4.1.1.17
   H+ + Ornithine -> CO2 + Putrescine  (cytosol)
   Genes: WP_085266751.1

25. Carbamoyl-phosphate synthase (glutamine-hydrolysing) (CBPS), EC 6.3.5.5
   2 ATP + L-Glutamine + H2O + Bicarbonate -> 2 ADP + Carbamoyl phosphate + L-Glutamate + 2 H+ + Phosphate  (cytosol)
   Genes: WP_085263780.1 or WP_085263781.1

Genes: WP_085263888.1, WP_085263249.1, WP_085265241.1, WP_085263611.1, WP_085265240.1, WP_085264064.1, WP_085265242.1, WP_085265239.1, WP_085263772.1, WP_085266751.1, WP_085265246.1, WP_085265245.1, WP_085263780.1, WP_085263781.1, WP_085263540.1, WP_085264274.1, WP_085265243.1, WP_085265764.1, WP_085264891.1, WP_085263003.1, WP_085263053.1, WP_085264620.1, WP_085266721.1, WP_085264726.1